Protein lipoylation via exogenous pathway in Kluyvera cryocrescens

Class: Protein modification. Proteins placed by automatic annotation (unreviewed entries).

Sub-pathway: protein N(6)-(lipoyl)lysine from lipoate
Step 1 of 2: lipoate--protein ligase (EC 6.3.1.20). Genes: lplA (NCTC12993_04536, A0A485BCU6)
  L-lysyl-[lipoyl-carrier protein] + (R)-lipoate + ATP = N(6)-[(R)-lipoyl]-L-lysyl-[lipoyl-carrier protein] + AMP + diphosphate + H(+) [RHEA:49288]
